Protoheme biosynthesis in Leucobacter denitrificans

Class: Porphyrin-containing compound metabolism. Proteins placed by automatic annotation (unreviewed entries).

Member: coproporphyrin ferrochelatase (EC 4.99.1.9). Genes: cpfC (H9L06_01805, A0A7G9S7K5)
  Fe-coproporphyrin III + 2 H(+) = coproporphyrin III + Fe(2+) [RHEA:49572]
